Degradation of flavonoids - Rhizobium gallicum bv. gallicum
KEGG pathway rga00946
Organism: Rhizobium gallicum bv. gallicum (Prokaryotes > Bacteria > Alphaproteobacteria > Rhizobium)
Genes are placed on KEGG's reference pathway by orthology. The organism may not use every step.
Class: Metabolism > Biosynthesis of other secondary metabolites

[Reactions]
* Daidzin => Daidzein. Daidzin + H2O <=> Daidzein + beta-D-Glucose (R13051, EC 3.2.1.21). Catalysed by beta-glucosidase: bglS (RGR602_PA00153); beta-glucosidase: RGR602_CH03555.
* Genistin => Genistein. Genistin + H2O <=> Genistein + beta-D-Glucose (R13052, EC 3.2.1.21). Catalysed by beta-glucosidase: bglS; beta-glucosidase: RGR602_CH03555.
* Rutin => Isoquercitrin. Rutin + H2O <=> Isoquercitrin + beta-L-Rhamnose (R13063, EC 3.2.1.40). Catalysed by alpha-L-rhamnosidase: RGR602_PC01457.
* Isoquercitrin => Quercetin. Isoquercitrin + H2O <=> Quercetin + beta-D-Glucose (R13065, EC 3.2.1.21). Catalysed by beta-glucosidase: bglS; beta-glucosidase: RGR602_CH03555.
* Naringin => Naringenin 7-O-beta-D-glucoside. Naringin + H2O <=> Naringenin 7-O-beta-D-glucoside + beta-L-Rhamnose (R13064, EC 3.2.1.40). Catalysed by alpha-L-rhamnosidase: RGR602_PC01457.
* Naringenin 7-O-beta-D-glucoside => Naringenin. Naringenin 7-O-beta-D-glucoside + H2O <=> Naringenin + beta-D-Glucose (R13081, EC 3.2.1.21). Catalysed by beta-glucosidase: bglS; beta-glucosidase: RGR602_CH03555.
